Organism: Streptomyces ferrugineus. Proteins placed by automatic annotation (unreviewed entries).

Sub-pathway: glycine from L-threonine
Step 1 of 2: L-threonine 3-dehydrogenase (EC 1.1.1.103). Genes: tdh (IM697_28355, A0A7M2SF78)
  L-threonine + NAD(+) = (2S)-2-amino-3-oxobutanoate + NADH + H(+) [RHEA:13161]
Step 2 of 2: glycine C-acetyltransferase (EC 2.3.1.29). Genes: kbl (IM697_28350, A0A7M2SY87)
  glycine + acetyl-CoA = (2S)-2-amino-3-oxobutanoate + CoA [RHEA:20736]

Pathway: L-threonine degradation via oxydo-reductase pathway (amino-acid degradation) in Streptomyces ferrugineus.
